Organism: Haloferax marinisediminis. Proteins placed by automatic annotation (unreviewed entries).

Sub-pathway: AMP from IMP
Step 1 of 2: adenylosuccinate synthase (EC 6.3.4.4). Genes: purA (GJR98_12445, A0A6G1Z4F4)
  IMP + L-aspartate + GTP = N(6)-(1,2-dicarboxyethyl)-AMP + GDP + phosphate + 2 H(+) [RHEA:15753]
Step 2 of 2: adenylosuccinate lyase (EC 4.3.2.2). Genes: purB (GJR98_12675, A0A6G1Z4U6)
  (2S)-2-[5-amino-1-(5-phospho-beta-D-ribosyl)imidazole-4-carboxamido]succinate = 5-amino-1-(5-phospho-beta-D-ribosyl)imidazole-4-carboxamide + fumarate [RHEA:23920]
  N(6)-(1,2-dicarboxyethyl)-AMP = fumarate + AMP [RHEA:16853]

Pathway: AMP biosynthesis via de novo pathway (purine metabolism) in Haloferax marinisediminis.
